Carbon fixation pathways in prokaryotes - Methanocaldococcus vulcanius
KEGG pathway mvu00720
Organism: Methanocaldococcus vulcanius (Prokaryotes > Archaea > Methanobacteriota > Methanocaldococcus)
Projected from a reference pathway through KEGG orthologs, so not all of it need apply to this organism.
Class: Metabolism > Energy metabolism

Incomplete reductive citrate cycle, acetyl-CoA => oxoglutarate (module M00620, complete in this genome):
1) Acetyl-CoA => Pyruvate. 2 Reduced ferredoxin + Acetyl-CoA + CO2 + 2 H+ <=> 2 Oxidized ferredoxin + Pyruvate + CoA (R01196, EC 1.2.7.1, 1.2.7.11). Catalysed by pyruvate ferredoxin oxidoreductase alpha subunit: Metvu_1159; pyruvate ferredoxin oxidoreductase beta subunit: Metvu_1160; pyruvate ferredoxin oxidoreductase delta subunit: Metvu_1158; pyruvate ferredoxin oxidoreductase gamma subunit: Metvu_1157; 2-oxoglutarate/2-oxoacid ferredoxin oxidoreductase subunit alpha: Metvu_0694; 2-oxoglutarate/2-oxoacid ferredoxin oxidoreductase subunit beta: Metvu_1237.
2) Pyruvate => Oxaloacetate. ATP + Pyruvate + HCO3- <=> ADP + Orthophosphate + Oxaloacetate (R00344, EC 6.4.1.1). Catalysed by pyruvate carboxylase subunit A: Metvu_0876; pyruvate carboxylase subunit B: Metvu_0878.
3) Oxaloacetate => (S)-Malate. (S)-Malate + NAD+ <=> Oxaloacetate + NADH + H+ (R00342, EC 1.1.1.37). Catalysed by malate dehydrogenase: Metvu_0361.
4) (S)-Malate <=> Fumarate. (S)-Malate <=> Fumarate + H2O (R01082, EC 4.2.1.2). Catalysed by fumarate hydratase subunit alpha: Metvu_0518; fumarate hydratase subunit beta: Metvu_0788.
5) Fumarate <=> Succinate. Fumarate + Coenzyme M + Coenzyme B <=> Succinate + Coenzyme M 7-mercaptoheptanoylthreonine-phosphate heterodisulfide (R10660, EC 1.3.4.1). Catalysed by fumarate reductase (CoM/CoB) subunit A: Metvu_1286; fumarate reductase (CoM/CoB) subunit B: Metvu_1248.
6) Succinate => Succinyl-CoA. ATP + Succinate + CoA <=> ADP + Orthophosphate + Succinyl-CoA (R00405, EC 6.2.1.5). Catalysed by succinyl-CoA synthetase alpha subunit: Metvu_0393; succinyl-CoA synthetase beta subunit: Metvu_1599.
7) Succinyl-CoA => 2-Oxoglutarate. 2 Reduced ferredoxin + Succinyl-CoA + CO2 + 2 H+ <=> 2 Oxidized ferredoxin + 2-Oxoglutarate + CoA (R01197, EC 1.2.7.11, 1.2.7.3). Catalysed by 2-oxoglutarate/2-oxoacid ferredoxin oxidoreductase subunit alpha: Metvu_0694; 2-oxoglutarate/2-oxoacid ferredoxin oxidoreductase subunit beta: Metvu_1237; 2-oxoglutarate ferredoxin oxidoreductase subunit delta: Metvu_1461; 2-oxoglutarate ferredoxin oxidoreductase subunit gamma: Metvu_1238.

Further reactions:
  Acetoacetyl-CoA => Acetyl-CoA. 2 Acetyl-CoA <=> CoA + Acetoacetyl-CoA (R00238, EC 2.3.1.9). Catalysed by acetyl-CoA C-acetyltransferase: Metvu_0550.
  Pyruvate => Phosphoenolpyruvate. ATP + Pyruvate + H2O <=> AMP + Phosphoenolpyruvate + Orthophosphate (R00199, EC 2.7.9.2). Catalysed by pyruvate, water dikinase: Metvu_0945.
  CO2 => CO. CO + H2O + 2 Oxidized ferredoxin <=> CO2 + 2 Reduced ferredoxin + 2 H+ (R07157, EC 1.2.7.4). Catalysed by anaerobic carbon-monoxide dehydrogenase iron sulfur subunit: Metvu_1161, Metvu_1162, Metvu_1185; anaerobic carbon-monoxide dehydrogenase catalytic subunit: Metvu_0628.
  CO + 5-Methyltetrahydrofolate => Acetyl-CoA + Tetrahydrofolate. Tetrahydrofolate + Acetyl-CoA <=> 5-Methyltetrahydrofolate + CoA + CO (R10243, EC 2.1.1.258, 2.3.1.169). Catalysed by acetyl-CoA decarbonylase/synthase, CODH/ACS complex subunit delta: Metvu_1052; acetyl-CoA decarbonylase/synthase, CODH/ACS complex subunit gamma: Metvu_1053.

Modules complete in this genome:
  Incomplete reductive citrate cycle, acetyl-CoA => oxoglutarate (M00620)
